Phenylalanine metabolism in Trichinella spiralis
Subsystem of Path2Models BMID000000140484, a genome-scale metabolic model of Trichinella spiralis. It holds 10 reactions and 8 genes.
The model assigns no subsystems; reactions are grouped by the KEGG pathway of their KEGG reaction, so a group may be only a fragment of its pathway. Arrows are two-way because the pipeline did not curate directions.

1. L-phenylalanine carboxy-lyase (phenylethylamine-forming), EC 4.1.1.28, 4.1.1.53
   H(+) + L-phenylalanine <=> CO(2) + phenylethylamine  (intracellular)
   Genes: Tsp_00610
   KEGG R00699

2. Phenylpyruvate:oxygen oxidoreductase (hydroxylating,decarboxylating), EC 1.13.11.27
   CO(2) + (2-hydroxyphenyl)acetate <=> keto-phenylpyruvate + dioxygen  (intracellular)
   Genes: Tsp_06542
   KEGG R01372

3. L-Phenylalanine,tetrahydrobiopterin:oxygen oxidoreductase (4-hydroxylating), EC 1.14.16.1
   5,6,7,8-tetrahydrobiopterin + dioxygen + L-phenylalanine <=> H2O + D-erythro-7,8-dihydrobiopterin + L-tyrosine zwitterion  (intracellular)
   Genes: Tsp_08577
   KEGG R01795

4. L-Phenylalanine:oxygen oxidoreductase (deaminating), EC 1.4.3.2
   H2O + dioxygen + L-phenylalanine <=> NH4(+) + keto-phenylpyruvate + hydrogen peroxide  (intracellular)
   Genes: Tsp_04835
   KEGG R00689

5. L-phenylalanine:NAD+ oxidoreductase (deaminating), EC 1.4.1.20, 1.4.1.9
   H2O + NAD(+) + L-phenylalanine <=> H(+) + NADH(2-) + NH4(+) + keto-phenylpyruvate  (intracellular)
   Genes: Tsp_04835
   KEGG R00688

6. (S)-3-hydroxyacyl-CoA:NAD+ oxidoreductase, EC 1.1.1.157, 1.1.1.35
   H(+) + NADH(2-) + 3-oxoadipyl-CoA(5-) <=> 3-hydroxyadipyl-CoA + NAD(+)  (intracellular)
   Genes: Tsp_06158
   KEGG R06941

7. (3S)-3-hydroxyacyl-CoA hydro-lyase, EC 4.2.1.17
   H2O + 2,3-didehydroadipoyl-CoA <=> 3-hydroxyadipyl-CoA  (intracellular)
   Genes: Tsp_06325 or Tsp_09991
   KEGG R06942

8. L-Phenylalanine:2-oxoglutarate aminotransferase, EC 2.6.1.1, 2.6.1.24, 2.6.1.42, 2.6.1.5, 2.6.1.57, 2.6.1.58, 2.6.1.60, 2.6.1.7, 2.6.1.9
   2-oxoglutarate + L-phenylalanine <=> keto-phenylpyruvate + L-glutamate  (intracellular)
   Genes: Tsp_04835
   KEGG R00694

9. Phenylpyruvate keto-enol-isomerase, EC 5.3.2.1
   keto-phenylpyruvate <=> keto-phenylpyruvate  (intracellular)
   Genes: Tsp_06335
   KEGG R01378

10. L-phenylalanine:pyruvate aminotransferase, EC 2.6.1.58
   pyruvate + L-phenylalanine <=> keto-phenylpyruvate + L-alanine zwitterion  (intracellular)
   Genes: Tsp_04835
   KEGG R00692

Genes: Tsp_00610, Tsp_06542, Tsp_04835, Tsp_06335, Tsp_08577, Tsp_06325, Tsp_09991, Tsp_06158